# Vesicle trafficking > post-Golgi trafficking > vesicle tethering > HOPS/CORVET tethering complexes > component VPS18

Organism: Capsicum annuum
Source: MapMan bin assignment (PLAZA 5.0)

Genes assigned to this bin (6):
- CAN.G2148.1
- CAN.G2148.2
- CAN.G224.18
- CAN.G2148.3
- CAN.G224.17
- CAN.G224.16

Identifier: 22.3.4.9.3
Parent bin: Vesicle trafficking > post-Golgi trafficking > vesicle tethering > HOPS/CORVET tethering complexes
